Coenzyme F420 biosynthesis in Mycobacterium szulgai

Class: Cofactor biosynthesis. Proteins placed by automatic annotation (unreviewed entries).

Member: 2-phospho-L-lactate transferase (EC 2.7.8.28). Genes: fbiA (AWC27_04735, A0A1X2ECC1)
  enolpyruvoyl-2-diphospho-5'-guanosine + 7,8-didemethyl-8-hydroxy-5-deazariboflavin = dehydro coenzyme F420-0 + GMP + H(+) [RHEA:27510]
Member: phosphoenolpyruvate guanylyltransferase (EC 2.7.7.105). Genes: fbiD (AWC27_17920, A0A1X2FFX8)
  phosphoenolpyruvate + GTP + H(+) = enolpyruvoyl-2-diphospho-5'-guanosine + diphosphate [RHEA:30519]
Member: coenzyme F420-0:L-glutamate ligase (EC 6.3.2.31); coenzyme F420-1:gamma-L-glutamate ligase (EC 6.3.2.34); dehydro coenzyme F420 reductase (EC 1.3.8.17). Genes: fbiB (AWC27_04730, A0A1X2EBZ3)
  oxidized coenzyme F420-0 + GTP + L-glutamate = oxidized coenzyme F420-1 + GDP + phosphate + H(+) [RHEA:30555]
  oxidized coenzyme F420-1 + GTP + L-glutamate = oxidized coenzyme F420-2 + GDP + phosphate + H(+) [RHEA:30523]
  oxidized coenzyme F420-0 + FMN + H(+) = dehydro coenzyme F420-0 + FMNH2 [RHEA:60360]
  oxidized coenzyme F420-(gamma-L-Glu)(n) + GTP + L-glutamate = oxidized coenzyme F420-(gamma-L-Glu)(n+1) + GDP + phosphate + H(+) [RHEA:51236]
